Pentose and glucuronate interconversions in Kazachstania africana (strain ATCC 22294 / BCRC 22015 / CBS 2517 / CECT 1963 / NBRC 1671 / NRRL Y-8276)
Subsystem of Path2Models BMID000000142224, a genome-scale metabolic model of Kazachstania africana (strain ATCC 22294 / BCRC 22015 / CBS 2517 / CECT 1963 / NBRC 1671 / NRRL Y-8276). It holds 3 reactions and 3 genes.
The model assigns no subsystems; reactions are grouped by the KEGG pathway of their KEGG reaction, so a group may be only a fragment of its pathway. Arrows are two-way because the pipeline did not curate directions.

reaction | equation | compartment | EC | gene rule | PMID
MNXR4653_i: D-Ribulose-5-phosphate 3-epimerase | D-xylulose 5-phosphate(2-) <-> D-ribulose 5-phosphate(2-) | intracellular | 5.1.3.1 | RPE1 [KAFR_0G01730] | -
MNXR35620_i: ATP:D-xylulose 5-phosphotransferase | H(+) + D-xylulose 5-phosphate(2-) + ADP <-> ATP + D-Xylulose | intracellular | 2.7.1.17 | XKS1 [KAFR_0C06220] | -
MNXR37123_i: UTP:alpha-D-glucose-1-phosphate uridylyltransferase | H(+) + diphosphate(3-) + UDP-D-glucose(2-) <-> H(+) + UTP (3-) + alpha-D-glucose 1-phosphate(2-) | intracellular | 2.7.7.9 | KAFR0A02010 [KAFR_0A02010] | -